A KEGG organism pathway
Organism: Rheinheimera sp. D18 (Prokaryotes > Bacteria > other Gammaproteobacteria > Rheinheimera)
Projected from a reference pathway through KEGG orthologs, so not all of it need apply to this organism.

[Reaction sequence 1]
Step 1: L-Glutamate => L-Glutamyl 5-phosphate. ATP + L-Glutamate <=> ADP + L-Glutamyl 5-phosphate (R00239, EC 2.7.2.11). Catalysed by glutamate 5-kinase: proB (E0Z06_00820), proB (E0Z06_05075).
Step 2: L-Glutamyl 5-phosphate => L-Glutamate 5-semialdehyde. L-Glutamate 5-semialdehyde + Orthophosphate + NADP+ <=> L-Glutamyl 5-phosphate + NADPH + H+ (R03313, EC 1.2.1.41). Catalysed by glutamate-5-semialdehyde dehydrogenase: E0Z06_05080.
Step 3: L-Glutamate 5-semialdehyde <=> (S)-1-Pyrroline-5-carboxylate. L-Glutamate 5-semialdehyde <=> (S)-1-Pyrroline-5-carboxylate + H2O (R03314). Non-enzymatic.
Step 4: (S)-1-Pyrroline-5-carboxylate <=> L-Proline. L-Proline + NADP+ <=> (S)-1-Pyrroline-5-carboxylate + NADPH + H+ (R01251, EC 1.5.1.2). Catalysed by pyrroline-5-carboxylate reductase: E0Z06_05465.

[Reaction sequence 2]
Step 1: L-Proline => (S)-1-Pyrroline-5-carboxylate. L-Proline + Quinone <=> (S)-1-Pyrroline-5-carboxylate + Hydroquinone (R01253, EC 1.5.5.2). Catalysed by RHH-type transcriptional regulator, proline utilization regulon repressor / proline dehydrogenase / delta 1-pyrroline-5-carboxylate dehydrogenase: putA (E0Z06_01910).
Step 2: (S)-1-Pyrroline-5-carboxylate <=> L-Glutamate 5-semialdehyde. L-Glutamate 5-semialdehyde <=> (S)-1-Pyrroline-5-carboxylate + H2O (R03314). Non-enzymatic.
Step 3: L-Glutamate 5-semialdehyde => L-Glutamate. L-Glutamate 5-semialdehyde + NADP+ + H2O <=> L-Glutamate + NADPH + H+ (R13148, EC 1.2.1.88). Catalysed by RHH-type transcriptional regulator, proline utilization regulon repressor / proline dehydrogenase / delta 1-pyrroline-5-carboxylate dehydrogenase: putA.

[Reaction sequence 3 (genes listed for only part of it)]
Step 1: L-Arginine => N2-Succinyl-L-arginine. Succinyl-CoA + L-Arginine <=> CoA + N2-Succinyl-L-arginine (R00832, EC 2.3.1.109). Catalysed by arginine N-succinyltransferase: astA (E0Z06_06520), astA (E0Z06_11835).
Step 2: N2-Succinyl-L-arginine => N2-Succinyl-L-ornithine. N2-Succinyl-L-arginine + 2 H2O <=> N2-Succinyl-L-ornithine + CO2 + 2 Ammonia (R04189, EC 3.5.3.23). Catalysed by succinylarginine dihydrolase: astB (E0Z06_04920).
Step 3: N2-Succinyl-L-ornithine => N-Succinyl-L-glutamate 5-semialdehyde. Reaction R04217. No gene is listed for this step.
Step 4: N-Succinyl-L-glutamate 5-semialdehyde => N-Succinyl-L-glutamate. N-Succinyl-L-glutamate 5-semialdehyde + NAD+ + H2O <=> N-Succinyl-L-glutamate + NADH + H+ (R05049, EC 1.2.1.71). Catalysed by succinylglutamic semialdehyde dehydrogenase: astD (E0Z06_11830).
Step 5: N-Succinyl-L-glutamate => L-Glutamate. N-Succinyl-L-glutamate + H2O <=> L-Glutamate + Succinate (R00411, EC 3.5.1.96). Catalysed by succinylglutamate desuccinylase: astE (E0Z06_07220).

[Reaction sequence 4 (genes listed for only part of it)]
Step 1: L-Arginine => Agmatine. L-Arginine <=> Agmatine + CO2 (R00566, EC 4.1.1.19). Catalysed by arginine decarboxylase: E0Z06_12625; arginine decarboxylase: speA (E0Z06_00790).
Step 2: Agmatine => Putrescine. Reaction R01157. No gene is listed for this step.
Step 3: New starting compound: S-Adenosyl-L-methionine => S-Adenosylmethioninamine. S-Adenosyl-L-methionine + H+ <=> S-Adenosylmethioninamine + CO2 (R00178, EC 4.1.1.50). Catalysed by S-adenosylmethionine decarboxylase: speD (E0Z06_11815).
Step 4: S-Adenosylmethioninamine + Putrescine => Spermidine. S-Adenosylmethioninamine + Putrescine <=> 5'-Methylthioadenosine + Spermidine (R01920, EC 2.5.1.16). Catalysed by spermidine synthase: E0Z06_00795.

[Further reactions]
(S)-1-Pyrroline-5-carboxylate <=> L-Proline. L-Proline + NAD+ <=> (S)-1-Pyrroline-5-carboxylate + NADH + H+ (R01248, EC 1.5.1.2). Catalysed by pyrroline-5-carboxylate reductase: E0Z06_05465.
Agmatine => N-Carbamoylputrescine. Agmatine + H2O <=> N-Carbamoylputrescine + Ammonia (R01416, EC 3.5.3.12). Catalysed by agmatine deiminase: aguA (E0Z06_11120).
N-Carbamoylputrescine => Putrescine. N-Carbamoylputrescine + H2O <=> Putrescine + CO2 + Ammonia (R01152, EC 3.5.1.53). Catalysed by N-carbamoylputrescine amidase: aguB (E0Z06_11115).
Putrescine => N-Acetylputrescine. Acetyl-CoA + Putrescine <=> CoA + N-Acetylputrescine (R01154, EC 2.3.1.57). Catalysed by diamine N-acetyltransferase: E0Z06_01115.
L-Glutamate 5-semialdehyde => L-Glutamate. L-Glutamate 5-semialdehyde + NAD+ + H2O <=> L-Glutamate + NADH + H+ (R00245, EC 1.2.1.88). Catalysed by RHH-type transcriptional regulator, proline utilization regulon repressor / proline dehydrogenase / delta 1-pyrroline-5-carboxylate dehydrogenase: putA.
(S)-1-Pyrroline-5-carboxylate => L-Glutamate. (S)-1-Pyrroline-5-carboxylate + NAD+ + 2 H2O <=> L-Glutamate + NADH + H+ (R00707, EC 1.2.1.88). Catalysed by RHH-type transcriptional regulator, proline utilization regulon repressor / proline dehydrogenase / delta 1-pyrroline-5-carboxylate dehydrogenase: putA.
L-1-Pyrroline-3-hydroxy-5-carboxylate => Hydroxyproline. Hydroxyproline + NAD+ <=> L-1-Pyrroline-3-hydroxy-5-carboxylate + NADH + H+ (R03291, EC 1.5.1.2). Catalysed by pyrroline-5-carboxylate reductase: E0Z06_05465.
L-1-Pyrroline-3-hydroxy-5-carboxylate => Hydroxyproline. Hydroxyproline + NADP+ <=> L-1-Pyrroline-3-hydroxy-5-carboxylate + NADPH + H+ (R03293, EC 1.5.1.2). Catalysed by pyrroline-5-carboxylate reductase: E0Z06_05465.
L-4-Hydroxyglutamate semialdehyde => L-erythro-4-Hydroxyglutamate. L-erythro-4-Hydroxyglutamate + NADH + H+ <=> L-4-Hydroxyglutamate semialdehyde + NAD+ + H2O (R05051, EC 1.2.1.88). Catalysed by RHH-type transcriptional regulator, proline utilization regulon repressor / proline dehydrogenase / delta 1-pyrroline-5-carboxylate dehydrogenase: putA.
L-erythro-4-Hydroxyglutamate => (4R)-4-Hydroxy-2-oxoglutarate. L-erythro-4-Hydroxyglutamate + 2-Oxoglutarate <=> (4R)-4-Hydroxy-2-oxoglutarate + L-Glutamate (R05052, EC 2.6.1.1). Catalysed by aspartate aminotransferase: E0Z06_10635.
L-erythro-4-Hydroxyglutamate => (4R)-4-Hydroxy-2-oxoglutarate. D-Aspartate + (4R)-4-Hydroxy-2-oxoglutarate <=> Oxaloacetate + L-erythro-4-Hydroxyglutamate (R05053, EC 2.6.1.21). Catalysed by D-alanine transaminase: E0Z06_13595.
L-1-Pyrroline-3-hydroxy-5-carboxylate => L-erythro-4-Hydroxyglutamate. L-1-Pyrroline-3-hydroxy-5-carboxylate + NAD+ + 2 H2O <=> L-erythro-4-Hydroxyglutamate + NADH + H+ (R04444, EC 1.2.1.88). Catalysed by RHH-type transcriptional regulator, proline utilization regulon repressor / proline dehydrogenase / delta 1-pyrroline-5-carboxylate dehydrogenase: putA.
L-1-Pyrroline-3-hydroxy-5-carboxylate => L-erythro-4-Hydroxyglutamate. L-1-Pyrroline-3-hydroxy-5-carboxylate + NADP+ + 2 H2O <=> L-erythro-4-Hydroxyglutamate + NADPH + H+ (R04445, EC 1.2.1.88). Catalysed by RHH-type transcriptional regulator, proline utilization regulon repressor / proline dehydrogenase / delta 1-pyrroline-5-carboxylate dehydrogenase: putA.
L-Ornithine <=> L-Proline. L-Ornithine <=> L-Proline + Ammonia (R00671, EC 4.3.1.12). Catalysed by ornithine cyclodeaminase: E0Z06_02870.

The pathway described above: Arginine and proline metabolism - Rheinheimera sp. D18
KEGG pathway rhh00330
Class: Metabolism > Amino acid metabolism

[Modules complete in this genome]
Proline biosynthesis, glutamate => proline (M00015)
Proline degradation, proline => glutamate (M00970)
